MapMan bin: Carbohydrate metabolism > nucleotide sugar biosynthesis > UDP-N-acetylglucosamine biosynthesis > de novo biosynthesis > N-acetylglucosamine-phosphate mutase
Species: Vanilla planifolia
Database: MapMan bin assignment (PLAZA 5.0)
Identifier: 3.13.9.1.3
Parent bin: Carbohydrate metabolism > nucleotide sugar biosynthesis > UDP-N-acetylglucosamine biosynthesis > de novo biosynthesis

Genes assigned to this bin (1):
- HPP92_017500
